# Pentose phosphate pathway - Bacillus zhangzhouensis
KEGG pathway bzh00030
Organism: Bacillus zhangzhouensis (Prokaryotes > Bacteria > Bacilli > Bacillus)
Genes are placed on KEGG's reference pathway by orthology. The organism may not use every step.
Only part of this genome's gene assignments is listed here.
Class: Metabolism > Carbohydrate metabolism

Pentose phosphate pathway (Pentose phosphate cycle) (module M00004, complete in this genome)
(1) beta-D-Glucose 6-phosphate => D-Glucono-1,5-lactone 6-phosphate. beta-D-Glucose 6-phosphate + NADP+ <=> D-Glucono-1,5-lactone 6-phosphate + NADPH + H+ (R02736, EC 1.1.1.363, 1.1.1.49). Catalysed by glucose-6-phosphate 1-dehydrogenase: zwf (NF868_09595). Alternatively: beta-D-Glucose 6-phosphate + NAD+ <=> D-Glucono-1,5-lactone 6-phosphate + NADH + H+ (R10907, EC 1.1.1.363). Catalysed by glucose-6-phosphate 1-dehydrogenase: zwf.
(2) D-Glucono-1,5-lactone 6-phosphate => 6-Phospho-D-gluconate. D-Glucono-1,5-lactone 6-phosphate + H2O <=> 6-Phospho-D-gluconate (R02035, EC 3.1.1.31). Catalysed by 6-phosphogluconolactonase: NF868_11190.
(3) 6-Phospho-D-gluconate => D-Ribulose 5-phosphate. 6-Phospho-D-gluconate + NADP+ <=> D-Ribulose 5-phosphate + CO2 + NADPH + H+ (R01528, EC 1.1.1.44). Catalysed by 6-phosphogluconate dehydrogenase: gndA (NF868_09640). Alternatively: 6-Phospho-D-gluconate + NAD+ <=> D-Ribulose 5-phosphate + CO2 + NADH + H+ (R10221, EC 1.1.1.343). Catalysed by 6-phosphogluconate dehydrogenase: gndA.
(4) D-Ribulose 5-phosphate <=> D-Xylulose 5-phosphate (R01529, EC 5.1.3.1). Catalysed by ribulose-phosphate 3-epimerase: rpe (NF868_06915).
(5) From the product of step 3: D-Ribulose 5-phosphate <=> D-Ribose 5-phosphate. D-Ribose 5-phosphate <=> D-Ribulose 5-phosphate (R01056, EC 5.3.1.6). Catalysed by ribose 5-phosphate isomerase B: rpiB (NF868_15520).
(6) D-Ribose 5-phosphate + D-Xylulose 5-phosphate <=> Sedoheptulose 7-phosphate + D-Glyceraldehyde 3-phosphate. Sedoheptulose 7-phosphate + D-Glyceraldehyde 3-phosphate <=> D-Ribose 5-phosphate + D-Xylulose 5-phosphate (R01641, EC 2.2.1.1). Catalysed by transketolase: tkt (NF868_07785).
(7) Sedoheptulose 7-phosphate + D-Glyceraldehyde 3-phosphate <=> D-Erythrose 4-phosphate + D-Fructose 6-phosphate (R08575, EC 2.2.1.2). Catalysed by transaldolase: fsa (NF868_15605).
(8) D-Erythrose 4-phosphate + D-Xylulose 5-phosphate <=> D-Fructose 6-phosphate + D-Glyceraldehyde 3-phosphate. D-Fructose 6-phosphate + D-Glyceraldehyde 3-phosphate <=> D-Erythrose 4-phosphate + D-Xylulose 5-phosphate (R01067, EC 2.2.1.1). Catalysed by transketolase: tkt.
(9) D-Fructose 6-phosphate <=> alpha-D-Glucose 6-phosphate. alpha-D-Glucose 6-phosphate <=> D-Fructose 6-phosphate (R13199, EC 5.3.1.9). Catalysed by glucose-6-phosphate isomerase: NF868_13265.
(10) alpha-D-Glucose 6-phosphate <=> beta-D-Glucose 6-phosphate (R02739, EC 5.3.1.9). Catalysed by glucose-6-phosphate isomerase: NF868_13265.

Formaldehyde assimilation, ribulose monophosphate pathway (module M00345, partly present)
(1) D-Ribulose 5-phosphate + Formaldehyde <=> D-arabino-Hex-3-ulose 6-phosphate. Reaction R05338.
(2) D-arabino-Hex-3-ulose 6-phosphate <=> D-Fructose 6-phosphate. Reaction R05339.
(3) D-Fructose 6-phosphate => D-Fructose 1,6-bisphosphate. ATP + D-Fructose 6-phosphate <=> ADP + D-Fructose 1,6-bisphosphate (R00756, EC 2.7.1.11). Catalysed by 6-phosphofructokinase 1: pfkA (NF868_11990).
(4) D-Fructose 1,6-bisphosphate <=> D-Glyceraldehyde 3-phosphate. D-Fructose 1,6-bisphosphate <=> Glycerone phosphate + D-Glyceraldehyde 3-phosphate (R01068, EC 4.1.2.13). Catalysed by fructose-bisphosphate aldolase, class II: NF868_15610.

Further reactions
2-Dehydro-3-deoxy-6-phospho-D-gluconate <=> D-Glyceraldehyde 3-phosphate + Pyruvate (R05605, EC 4.1.2.14). Catalysed by 2-dehydro-3-deoxyphosphogluconate aldolase / (4S)-4-hydroxy-2-oxoglutarate aldolase: NF868_15115.
D-Ribose 5-phosphate <=> 5-Phospho-alpha-D-ribose 1-diphosphate. ATP + D-Ribose 5-phosphate <=> AMP + 5-Phospho-alpha-D-ribose 1-diphosphate (R01049, EC 2.7.6.1). Catalysed by ribose-phosphate pyrophosphokinase: NF868_00330.
2-Dehydro-3-deoxy-D-gluconate => 2-Dehydro-3-deoxy-6-phospho-D-gluconate. ATP + 2-Dehydro-3-deoxy-D-gluconate <=> ADP + 2-Dehydro-3-deoxy-6-phospho-D-gluconate (R01541, EC 2.7.1.45). Catalysed by 2-dehydro-3-deoxygluconokinase: NF868_15120.
D-Fructose 1,6-bisphosphate => D-Fructose 6-phosphate. D-Fructose 1,6-bisphosphate + H2O <=> D-Fructose 6-phosphate + Orthophosphate (R00762, EC 3.1.3.11). Catalysed by fructose-1,6-bisphosphatase II: glpX (NF868_15595).
alpha-D-Glucose 6-phosphate <=> beta-D-Fructose 6-phosphate (R02740, EC 5.3.1.9). Catalysed by glucose-6-phosphate isomerase: NF868_13265.
D-Gluconic acid => 6-Phospho-D-gluconate. ATP + D-Gluconic acid <=> ADP + 6-Phospho-D-gluconate (R01737, EC 2.7.1.12). Catalysed by gluconokinase: gntK (NF868_16520).
D-Gluconic acid <=> 2-Keto-D-gluconic acid. D-Gluconic acid + NADP+ <=> 2-Keto-D-gluconic acid + NADPH + H+ (R01739, EC 1.1.1.215). Catalysed by glyoxylate/hydroxypyruvate/2-ketogluconate reductase: NF868_14515.
D-Ribose <=> D-Ribose 5-phosphate. ATP + D-Ribose <=> ADP + D-Ribose 5-phosphate (R01051, EC 2.7.1.15). Catalysed by ribokinase: rbsK (NF868_15220).
alpha-D-Ribose 1-phosphate <=> D-Ribose 5-phosphate (R01057, EC 5.4.2.2, 5.4.2.7). Catalysed by phosphoglucomutase: NF868_04005; phosphopentomutase: deoB (NF868_09440).
beta-D-Glucose <=> D-Glucono-1,5-lactone. beta-D-Glucose + NAD+ <=> D-Glucono-1,5-lactone + NADH + H+ (R01520, EC 1.1.1.47). Catalysed by glucose 1-dehydrogenase: NF868_09625.
beta-D-Glucose <=> D-Glucono-1,5-lactone. beta-D-Glucose + NADP+ <=> D-Glucono-1,5-lactone + NADPH + H+ (R01521, EC 1.1.1.47). Catalysed by glucose 1-dehydrogenase: NF868_09625.
2-Deoxy-D-ribose 1-phosphate <=> 2-Deoxy-D-ribose 5-phosphate (R02749, EC 5.4.2.7). Catalysed by phosphopentomutase: deoB.
2-Deoxy-D-ribose 5-phosphate <=> D-Glyceraldehyde 3-phosphate. 2-Deoxy-D-ribose 5-phosphate <=> D-Glyceraldehyde 3-phosphate + Acetaldehyde (R01066, EC 4.1.2.4). Catalysed by deoxyribose-phosphate aldolase: deoC (NF868_16465).
Deoxyribose <=> 2-Deoxy-D-ribose 5-phosphate. 2-Deoxy-D-ribose 5-phosphate + ADP <=> Deoxyribose + ATP (R02750, EC 2.7.1.15). Catalysed by ribokinase: rbsK.

Modules complete in this genome
Pentose phosphate pathway (Pentose phosphate cycle) (M00004)
PRPP biosynthesis, ribose-5P => PRPP (M00005)
Pentose phosphate pathway, oxidative phase, glucose-6P => ribulose-5P (M00006)
Pentose phosphate pathway, non-oxidative phase, fructose-6P => ribose-5P (M00007)
Galacturonate degradation, bacteria, galacturonate => pyruvate + glyceraldehyde-3P (M00631)
